Glycine biosynthesis in Pseudonocardia alni

Class: Amino-acid biosynthesis. Proteins placed by automatic annotation (unreviewed entries).

Sub-pathway: glycine from L-serine
Step 1 of 1: glycine hydroxymethyltransferase (EC 2.1.2.1). Genes: glyA (HDA37_001964, A0A852VZI6), glyA (HDA37_004141, A0A852WDT0)
  (6R)-5,10-methylene-5,6,7,8-tetrahydrofolate + glycine + H2O = (6S)-5,6,7,8-tetrahydrofolate + L-serine [RHEA:15481]
